Clusters of the STRING functional association network
Organism: Solanum tuberosum
Each line gives the genes, then the name.

K7VK53_SOLTU, M0ZTU6_SOLTU, M1BW72_SOLTU, M1CHE9_SOLTU, M1D327_SOLTU -> Mixed, incl. Tautomerase/MIF superfamily, and Ceramide transport
M0ZHK9_SOLTU, M1A9S3_SOLTU, M1AAH7_SOLTU, M1AK46_SOLTU, M1ANE5_SOLTU, M1AP84_SOLTU, M1AVE6_SOLTU, M1AWE3_SOLTU, M1AYB5_SOLTU, M1B119_SOLTU, M1BC42_SOLTU, M1BEP2_SOLTU, M1BRD3_SOLTU, M1BXQ9_SOLTU, M1BZJ1_SOLTU, M1CAI2_SOLTU, M1CKH9_SOLTU, M1CLN2_SOLTU, M1CLN3_SOLTU, M1CLN4_SOLTU, M1CLV1_SOLTU, M1CLV3_SOLTU, M1CQE1_SOLTU, M1CUG6_SOLTU, M1CYH7_SOLTU, M1DF64_SOLTU, M1DHN5_SOLTU, M1DU16_SOLTU -> Mixed, incl. Notch signaling pathway, and Metalloenzyme, LuxS/M16 peptidase-like
M0ZHK9_SOLTU, M1AAH7_SOLTU, M1ANE5_SOLTU, M1AWE3_SOLTU, M1B119_SOLTU, M1BC42_SOLTU, M1BEP2_SOLTU, M1BZJ1_SOLTU, M1CAI2_SOLTU, M1CKH9_SOLTU, M1CLN2_SOLTU, M1CLN3_SOLTU, M1CLN4_SOLTU, M1CLV1_SOLTU, M1CLV3_SOLTU, M1CQE1_SOLTU, M1CUG6_SOLTU, M1CYH7_SOLTU, M1DF64_SOLTU, M1DHN5_SOLTU, M1DU16_SOLTU -> Mixed, incl. Notch signaling pathway, and Metalloenzyme, LuxS/M16 peptidase-like
M0ZHK9_SOLTU, M1BC42_SOLTU, M1BZJ1_SOLTU, M1CLV1_SOLTU, M1CLV3_SOLTU, M1DF64_SOLTU, M1DHN5_SOLTU, M1DU16_SOLTU -> Protease Do-like, PDZ domain, and Peptidase M16, N-terminal
M1B119_SOLTU, M1CAI2_SOLTU, M1CKH9_SOLTU, M1CQE1_SOLTU, M1CUG6_SOLTU, M1CYH7_SOLTU -> Notch signaling pathway
M1A9S3_SOLTU, M1AK46_SOLTU, M1AP84_SOLTU, M1AVE6_SOLTU, M1AYB5_SOLTU, M1BRD3_SOLTU, M1BXQ9_SOLTU -> Protein WVD2-like 7, and Rhythmic process
M0ZLN3_SOLTU, M0ZQQ9_SOLTU, M0ZXQ1_SOLTU, M0ZYS7_SOLTU, M1A0W2_SOLTU, M1A2F8_SOLTU, M1A897_SOLTU, M1A925_SOLTU, M1A963_SOLTU, M1ABQ6_SOLTU, M1AEI8_SOLTU, M1AEL8_SOLTU, M1AI48_SOLTU, M1APD1_SOLTU, M1AQX7_SOLTU, M1ARJ4_SOLTU, M1ATU2_SOLTU, M1AYL9_SOLTU, M1AYW7_SOLTU, M1B4G0_SOLTU, CBF1, M1B5Y3_SOLTU, M1B7M6_SOLTU, ERF5, M1BCH7_SOLTU, M1BCH8_SOLTU, M1BDU4_SOLTU, M1BFW9_SOLTU, M1BIB5_SOLTU, M1BLG3_SOLTU, M1BX98_SOLTU, M1BY39_SOLTU, M1C2N1_SOLTU, M1C6I1_SOLTU, M1C6T3_SOLTU, M1CBV8_SOLTU, M1CDR5_SOLTU, M1CE11_SOLTU, M1CE42_SOLTU, M1CID5_SOLTU, M1CIK1_SOLTU, M1CJN8_SOLTU, M1CK60_SOLTU, M1CLB1_SOLTU, M1CP82_SOLTU, M1CQJ3_SOLTU, M1CSR9_SOLTU, M1CTB4_SOLTU, M1CUY8_SOLTU, M1CVF0_SOLTU, M1CVJ7_SOLTU, M1CXB4_SOLTU, M1CXX3_SOLTU, M1CZB2_SOLTU, M1D107_SOLTU, M1D567_SOLTU, M1D9L2_SOLTU, M1DUF6_SOLTU -> Mixed, incl. Zinc finger, and Sugar phosphate transporter domain
M0ZYS7_SOLTU, M1A2F8_SOLTU, M1ABQ6_SOLTU, M1AEL8_SOLTU, M1AI48_SOLTU, M1AQX7_SOLTU, M1AYL9_SOLTU, M1AYW7_SOLTU, M1B4G0_SOLTU, M1B7M6_SOLTU, M1BCH7_SOLTU, M1BCH8_SOLTU, M1BDU4_SOLTU, M1BFW9_SOLTU, M1BIB5_SOLTU, M1BLG3_SOLTU, M1BY39_SOLTU, M1C2N1_SOLTU, M1C6I1_SOLTU, M1CE11_SOLTU, M1CIK1_SOLTU, M1CQJ3_SOLTU, M1CSR9_SOLTU, M1CTB4_SOLTU, M1CVF0_SOLTU, M1CXB4_SOLTU, M1D567_SOLTU, M1D9L2_SOLTU, M1DUF6_SOLTU -> Mixed, incl. Sugar phosphate transporter domain, and Endocytosis
M0ZYS7_SOLTU, M1A2F8_SOLTU, M1AI48_SOLTU, M1AQX7_SOLTU, M1AYW7_SOLTU, M1B4G0_SOLTU, M1B7M6_SOLTU, M1BIB5_SOLTU, M1BLG3_SOLTU, M1C2N1_SOLTU, M1C6I1_SOLTU, M1CE11_SOLTU, M1CIK1_SOLTU, M1CQJ3_SOLTU, M1CSR9_SOLTU, M1CTB4_SOLTU, M1CVF0_SOLTU, M1D567_SOLTU, M1D9L2_SOLTU -> Mostly uncharacterized, incl. Coenzyme F420 binding, and MIP18 family
M0ZYS7_SOLTU, M1AI48_SOLTU, M1AQX7_SOLTU, M1B4G0_SOLTU, M1B7M6_SOLTU, M1BIB5_SOLTU, M1BLG3_SOLTU, M1C6I1_SOLTU, M1CIK1_SOLTU, M1CTB4_SOLTU, M1CVF0_SOLTU, M1D9L2_SOLTU -> Mostly uncharacterized, incl. Coenzyme F420 binding, and MIP18 family
M1AQX7_SOLTU, M1B4G0_SOLTU, M1B7M6_SOLTU, M1BLG3_SOLTU, M1C6I1_SOLTU, M1CIK1_SOLTU -> Mixed, incl. Coenzyme F420 binding, and Dilute domain
M1A2F8_SOLTU, M1AYW7_SOLTU, M1C2N1_SOLTU, M1CQJ3_SOLTU, M1CSR9_SOLTU -> Mixed, incl. Arabinosyltransferase RRA1/2/3, and Hydroxyproline O-arbinofuranose transferase activity
M1ABQ6_SOLTU, M1AEL8_SOLTU, M1AYL9_SOLTU, M1BDU4_SOLTU, M1BY39_SOLTU, M1CXB4_SOLTU -> Thioredoxin-like 3-1/3-2, and Sugar phosphate transporter domain
M0ZLN3_SOLTU, M0ZQQ9_SOLTU, M0ZXQ1_SOLTU, M1A0W2_SOLTU, M1A897_SOLTU, M1A925_SOLTU, M1A963_SOLTU, M1AEI8_SOLTU, M1APD1_SOLTU, M1ARJ4_SOLTU, M1ATU2_SOLTU, CBF1, M1B5Y3_SOLTU, ERF5, M1BX98_SOLTU, M1C6T3_SOLTU, M1CBV8_SOLTU, M1CDR5_SOLTU, M1CE42_SOLTU, M1CID5_SOLTU, M1CJN8_SOLTU, M1CK60_SOLTU, M1CLB1_SOLTU, M1CP82_SOLTU, M1CUY8_SOLTU, M1CVJ7_SOLTU, M1CXX3_SOLTU, M1CZB2_SOLTU, M1D107_SOLTU -> Mixed, incl. RING finger protein Unkempt-like, and AtC3H46-like, RNA recognition motif
M0ZQQ9_SOLTU, M0ZXQ1_SOLTU, M1A0W2_SOLTU, M1A897_SOLTU, M1A925_SOLTU, M1AEI8_SOLTU, M1ARJ4_SOLTU, M1ATU2_SOLTU, CBF1, ERF5, M1BX98_SOLTU, M1C6T3_SOLTU, M1CBV8_SOLTU, M1CDR5_SOLTU, M1CE42_SOLTU, M1CJN8_SOLTU, M1CLB1_SOLTU, M1CP82_SOLTU, M1CUY8_SOLTU, M1CZB2_SOLTU, M1D107_SOLTU -> Mixed, incl. RING finger protein Unkempt-like, and Response to chitin
M0ZQQ9_SOLTU, M0ZXQ1_SOLTU, M1A897_SOLTU, M1A925_SOLTU, M1AEI8_SOLTU, M1ARJ4_SOLTU, M1ATU2_SOLTU, M1BX98_SOLTU, M1C6T3_SOLTU, M1CDR5_SOLTU, M1CE42_SOLTU, M1CJN8_SOLTU, M1CP82_SOLTU, M1CUY8_SOLTU, M1CZB2_SOLTU, M1D107_SOLTU -> Mixed, incl. RING finger protein Unkempt-like, and Response to chitin
M0ZXQ1_SOLTU, M1A897_SOLTU, M1A925_SOLTU, M1AEI8_SOLTU, M1ARJ4_SOLTU, M1ATU2_SOLTU, M1C6T3_SOLTU, M1CDR5_SOLTU, M1CE42_SOLTU, M1CJN8_SOLTU, M1CZB2_SOLTU -> Mixed, incl. RING finger protein Unkempt-like, and Response to chitin
M1A897_SOLTU, M1A925_SOLTU, M1ARJ4_SOLTU, M1C6T3_SOLTU, M1CDR5_SOLTU, M1CJN8_SOLTU -> RING finger protein Unkempt-like, and DNA-binding domain in plant proteins such as APETALA2 and EREBPs
M1AJB8_SOLTU, M1AWU8_SOLTU, M1BIR6_SOLTU, M1BM83_SOLTU, RSI4 -> Mixed, incl. Regulation of ribosome biogenesis, and DEx/H-box helicases activate type I IFN and inflammatory cytokines production
M0ZLN3_SOLTU, M1APD1_SOLTU, M1CK60_SOLTU, M1CVJ7_SOLTU, M1CXX3_SOLTU -> AtC3H46-like, RNA recognition motif, and F-box protein EID1-like
M0ZGL5_SOLTU, M1A3R0_SOLTU, M1C6X1_SOLTU, M1CK94_SOLTU, M1D2C6_SOLTU -> Protein TILLER ANGLE CONTROL 1, and Protein indeterminate-domain 1-16
M0ZTH6_SOLTU, M0ZZA3_SOLTU, M1A7Y1_SOLTU, M1AAW9_SOLTU, M1ADJ7_SOLTU, M1AJR2_SOLTU, M1AU85_SOLTU, M1AZ42_SOLTU, M1B1Q5_SOLTU, M1B1R5_SOLTU, M1B3X7_SOLTU, M1B6R2_SOLTU, M1BE85_SOLTU, M1BF21_SOLTU, M1BK95_SOLTU, M1C9S4_SOLTU, M1CAB8_SOLTU, M1CG46_SOLTU, M1CG60_SOLTU, M1CHL7_SOLTU, M1CVF6_SOLTU, M1CY64_SOLTU, M1D0U4_SOLTU, M1D2T8_SOLTU, M1D5N9_SOLTU, M1D5P0_SOLTU, M1D5P1_SOLTU -> Mixed, incl. Nicotinamide salvaging, and QWRF family
M1A7Y1_SOLTU, M1AAW9_SOLTU, M1AU85_SOLTU, M1AZ42_SOLTU, M1B3X7_SOLTU, M1B6R2_SOLTU, M1BE85_SOLTU, M1BK95_SOLTU, M1CAB8_SOLTU, M1CG46_SOLTU, M1CG60_SOLTU, M1CHL7_SOLTU, M1CVF6_SOLTU, M1D2T8_SOLTU -> Mixed, incl. QWRF family, and NAD+ ADP-ribosyltransferase activity
M1AAW9_SOLTU, M1B3X7_SOLTU, M1B6R2_SOLTU, M1BE85_SOLTU, M1CVF6_SOLTU -> RST domain, and Head development
M1AU85_SOLTU, M1AZ42_SOLTU, M1CAB8_SOLTU, M1CG60_SOLTU, M1CHL7_SOLTU -> Mixed, incl. Macro domain, and RST domain
M1ADJ7_SOLTU, M1D0U4_SOLTU, M1D5N9_SOLTU, M1D5P0_SOLTU, M1D5P1_SOLTU -> Acetyltransferase (GNAT) domain, and Leucine-rich repeat, cysteine-containing subtype
M0ZGD0_SOLTU, M0ZHB9_SOLTU, M0ZKJ4_SOLTU, M0ZU92_SOLTU, M0ZUP0_SOLTU, M0ZUX5_SOLTU, M1A2E5_SOLTU, M1A4M4_SOLTU, M1A4W6_SOLTU, M1AA40_SOLTU, M1ADF0_SOLTU, M1ADK1_SOLTU, M1AKA6_SOLTU, M1AKX5_SOLTU, M1AM58_SOLTU, M1AMJ3_SOLTU, M1AQJ9_SOLTU, M1AQR0_SOLTU, M1ASB4_SOLTU, M1ASB9_SOLTU, M1AWD4_SOLTU, M1AZA4_SOLTU, M1B0F4_SOLTU, M1B2F3_SOLTU, M1B2Q9_SOLTU, M1B3E6_SOLTU, M1B4D2_SOLTU, M1B4V3_SOLTU, M1B7H2_SOLTU, M1BCP9_SOLTU, StWRKY16, M1BG05_SOLTU, M1BIR1_SOLTU, M1BMZ7_SOLTU, M1BP62_SOLTU, M1BPB6_SOLTU, M1BSC5_SOLTU, M1BSF9_SOLTU, M1BSS7_SOLTU, M1BVQ0_SOLTU, M1BW79_SOLTU, M1BZ75_SOLTU, M1BZU7_SOLTU, M1C689_SOLTU, M1C6Y0_SOLTU, M1CBC1_SOLTU, M1CCZ2_SOLTU, M1CET8_SOLTU, M1CHV3_SOLTU, M1CI46_SOLTU, M1CKN5_SOLTU, M1CLY1_SOLTU, M1CNF7_SOLTU, M1CTN4_SOLTU, M1CZ48_SOLTU, M1D197_SOLTU, M1D3B3_SOLTU, M1D3P5_SOLTU, M1D6J7_SOLTU, M1DTK1_SOLTU -> Mostly uncharacterized, incl. N-terminal C2 in EEIG1 and EHBP1 proteins, and Lipid transport
M0ZGD0_SOLTU, M0ZHB9_SOLTU, M0ZKJ4_SOLTU, M0ZU92_SOLTU, M0ZUP0_SOLTU, M0ZUX5_SOLTU, M1A2E5_SOLTU, M1A4W6_SOLTU, M1AA40_SOLTU, M1ADF0_SOLTU, M1ADK1_SOLTU, M1AKA6_SOLTU, M1AKX5_SOLTU, M1AM58_SOLTU, M1AMJ3_SOLTU, M1AQJ9_SOLTU, M1AQR0_SOLTU, M1ASB4_SOLTU, M1ASB9_SOLTU, M1AWD4_SOLTU, M1AZA4_SOLTU, M1B0F4_SOLTU, M1B2F3_SOLTU, M1B3E6_SOLTU, M1B4D2_SOLTU, M1B4V3_SOLTU, M1B7H2_SOLTU, M1BCP9_SOLTU, StWRKY16, M1BG05_SOLTU, M1BMZ7_SOLTU, M1BP62_SOLTU, M1BSC5_SOLTU, M1BSS7_SOLTU, M1BVQ0_SOLTU, M1BW79_SOLTU, M1BZU7_SOLTU, M1C689_SOLTU, M1C6Y0_SOLTU, M1CBC1_SOLTU, M1CCZ2_SOLTU, M1CET8_SOLTU, M1CHV3_SOLTU, M1CKN5_SOLTU, M1CLY1_SOLTU, M1CNF7_SOLTU, M1CTN4_SOLTU, M1CZ48_SOLTU, M1D197_SOLTU, M1D3B3_SOLTU, M1D6J7_SOLTU -> Mostly uncharacterized, incl. N-terminal C2 in EEIG1 and EHBP1 proteins, and Nuclear lamina
M0ZGD0_SOLTU, M0ZHB9_SOLTU, M0ZU92_SOLTU, M0ZUP0_SOLTU, M0ZUX5_SOLTU, M1A2E5_SOLTU, M1A4W6_SOLTU, M1AA40_SOLTU, M1ADF0_SOLTU, M1ADK1_SOLTU, M1AKA6_SOLTU, M1AKX5_SOLTU, M1AM58_SOLTU, M1AMJ3_SOLTU, M1AQJ9_SOLTU, M1AQR0_SOLTU, M1ASB9_SOLTU, M1AWD4_SOLTU, M1AZA4_SOLTU, M1B0F4_SOLTU, M1B2F3_SOLTU, M1B3E6_SOLTU, M1B4V3_SOLTU, M1B7H2_SOLTU, M1BCP9_SOLTU, M1BG05_SOLTU, M1BMZ7_SOLTU, M1BSC5_SOLTU, M1BSS7_SOLTU, M1BVQ0_SOLTU, M1BW79_SOLTU, M1C689_SOLTU, M1C6Y0_SOLTU, M1CBC1_SOLTU, M1CCZ2_SOLTU, M1CET8_SOLTU, M1CKN5_SOLTU, M1CLY1_SOLTU, M1CNF7_SOLTU, M1CZ48_SOLTU, M1D197_SOLTU, M1D3B3_SOLTU, M1D6J7_SOLTU -> Mostly uncharacterized, incl. N-terminal C2 in EEIG1 and EHBP1 proteins, and Nuclear lamina
M0ZGD0_SOLTU, M0ZU92_SOLTU, M0ZUP0_SOLTU, M0ZUX5_SOLTU, M1A2E5_SOLTU, M1A4W6_SOLTU, M1AA40_SOLTU, M1AKA6_SOLTU, M1AKX5_SOLTU, M1AM58_SOLTU, M1AMJ3_SOLTU, M1AQJ9_SOLTU, M1AQR0_SOLTU, M1ASB9_SOLTU, M1AWD4_SOLTU, M1B0F4_SOLTU, M1B7H2_SOLTU, M1BCP9_SOLTU, M1BG05_SOLTU, M1BSS7_SOLTU, M1BVQ0_SOLTU, M1CBC1_SOLTU, M1CCZ2_SOLTU, M1CKN5_SOLTU, M1CLY1_SOLTU, M1CZ48_SOLTU, M1D6J7_SOLTU -> Mixed, incl. N-terminal C2 in EEIG1 and EHBP1 proteins, and Nuclear lamina
M0ZGD0_SOLTU, M0ZU92_SOLTU, M0ZUX5_SOLTU, M1A2E5_SOLTU, M1A4W6_SOLTU, M1AKA6_SOLTU, M1AMJ3_SOLTU, M1AQJ9_SOLTU, M1AQR0_SOLTU, M1AWD4_SOLTU, M1B0F4_SOLTU, M1B7H2_SOLTU, M1BCP9_SOLTU, M1BG05_SOLTU, M1BSS7_SOLTU, M1BVQ0_SOLTU, M1CBC1_SOLTU, M1CCZ2_SOLTU, M1CKN5_SOLTU, M1CLY1_SOLTU, M1CZ48_SOLTU, M1D6J7_SOLTU -> Mixed, incl. N-terminal C2 in EEIG1 and EHBP1 proteins, and Nuclear lamina
M0ZU92_SOLTU, M0ZUX5_SOLTU, M1A2E5_SOLTU, M1A4W6_SOLTU, M1AMJ3_SOLTU, M1AQJ9_SOLTU, M1AQR0_SOLTU, M1AWD4_SOLTU, M1B7H2_SOLTU, M1BCP9_SOLTU, M1BG05_SOLTU, M1BVQ0_SOLTU, M1CCZ2_SOLTU, M1CKN5_SOLTU, M1CLY1_SOLTU, M1D6J7_SOLTU -> Mixed, incl. N-terminal C2 in EEIG1 and EHBP1 proteins, and Nuclear lamina
M1A2E5_SOLTU, M1AQJ9_SOLTU, M1AQR0_SOLTU, M1B7H2_SOLTU, M1BCP9_SOLTU, M1BG05_SOLTU, M1BVQ0_SOLTU, M1CCZ2_SOLTU, M1CLY1_SOLTU, M1D6J7_SOLTU -> Mixed, incl. Nuclear migration along microfilament, and GYF domain
M1A2E5_SOLTU, M1BCP9_SOLTU, M1BVQ0_SOLTU, M1CLY1_SOLTU, M1D6J7_SOLTU -> Mixed, incl. Domain of unknown function DUF629, and Glycosyl transferases group 1
M0ZU92_SOLTU, M0ZUX5_SOLTU, M1A4W6_SOLTU, M1AMJ3_SOLTU, M1AWD4_SOLTU, M1CKN5_SOLTU -> Nuclear lamina, and N-terminal C2 in EEIG1 and EHBP1 proteins
M0ZGD0_SOLTU, M1AKA6_SOLTU, M1B0F4_SOLTU, M1CBC1_SOLTU, M1CZ48_SOLTU -> Mixed, incl. Domain of unknown function DUF629, and PGR5-like protein 1
M0ZUP0_SOLTU, M1AA40_SOLTU, M1AKX5_SOLTU, M1AM58_SOLTU, M1ASB9_SOLTU -> CLU domain containing protein, and Microtubule-associated protein, MAP65/Ase1/PRC1
M1ADF0_SOLTU, M1ADK1_SOLTU, M1AZA4_SOLTU, M1B2F3_SOLTU, M1B3E6_SOLTU, M1B4V3_SOLTU, M1BMZ7_SOLTU, M1BSC5_SOLTU, M1BW79_SOLTU, M1C689_SOLTU, M1CET8_SOLTU, M1D3B3_SOLTU -> Mixed, incl. Armadillo repeat protein ABAP1/ARIA, and Synaptotagmin, plant
M1ADK1_SOLTU, M1AZA4_SOLTU, M1B2F3_SOLTU, M1BW79_SOLTU, M1CET8_SOLTU -> Mixed, incl. Topoisomerases, DnaG-type primases, OLD family nucleases and RecR proteins, and Armadillo repeat protein ABAP1/ARIA
M1ADF0_SOLTU, M1B4V3_SOLTU, M1BMZ7_SOLTU, M1BSC5_SOLTU, M1C689_SOLTU -> Mixed, incl. Cofactor assembly of complex C subunit B, CCB2/CCB4, and Phosphatidylinositol phosphate 4-phosphatase activity
